AGORA2 Campylobacter hyointestinalis subsp hyointestinalis LMG 9260: Folate metabolism
Organism: Campylobacter hyointestinalis subsp hyointestinalis LMG 9260
23 reactions and 16 genes.

1. 4-amino-4-deoxychorismate synthase (ADCS), EC 2.6.1.85
   chorismate + L-glutamine => 4-amino-4-deoxychorismate + L-glutamate  (cytosol)
   Genes: (g.240203.CDS.1889 or g.240203.CDS.1758) or g.240203.CDS.1866

2. 4-aminobenzoate synthase (ADCL), EC 4.1.3.38
   4-amino-4-deoxychorismate => 4-Aminobenzoate + proton + Pyruvate  (cytosol)
   Genes: g.240203.CDS.1848 or g.240203.CDS.1028

3. dihydropteroate synthase (DHPS), EC 2.5.1.15
   2-Amino-4-hydroxy-6-hydroxymethyl-7,8-dihydropteridine + 4-Aminobenzoate => Dihydropteroate + Water  (cytosol)
   Genes: g.240203.CDS.1393

4. dihydrofolate synthase (DHFS), EC 6.3.2.12
   ATP + Dihydropteroate + L-glutamate => ADP + 7,8-Dihydrofolate + proton + hydrogenphosphate  (cytosol)
   Genes: g.240203.CDS.908 and g.240203.CDS.908

5. dihydrofolate reductase (DHFOR2), EC 1.5.1.3
   7,8-Dihydrofolate + Nicotinamide adenine dinucleotide phosphate <=> Folate + Nicotinamide adenine dinucleotide phosphate - reduced  (cytosol)
   Genes: g.240203.CDS.1393

6. Dihydrofolate Reductase (DHFR), EC 1.5.1.3
   7,8-Dihydrofolate + proton + Nicotinamide adenine dinucleotide phosphate - reduced <=> Nicotinamide adenine dinucleotide phosphate + 5,6,7,8-Tetrahydrofolate  (cytosol)
   Genes: g.240203.CDS.1393

7. TetrahydrofolateL-glutamate gamma-ligase (ADP-forming) (FPGS_tm), EC 6.3.2.17
   ATP + L-glutamate + 5,6,7,8-Tetrahydrofolate => ADP + proton + hydrogenphosphate + Tetrahydrofolyl-[Glu](2)  (cytosol)
   Genes: g.240203.CDS.908 and g.240203.CDS.908

8. Glutamate formiminotransferase (EC 2.1.2.5) @ Glutamate formyltransferase (GLUFORT)
   5-Formiminotetrahydrofolate + L-glutamate <=> N-Formimidoyl-L-glutamate + proton + 5,6,7,8-Tetrahydrofolate  (cytosol)
   Genes: g.240203.CDS.601

9. Glycine Cleavage System (GLYCL), EC 2.1.2.10
   Glycine + Nicotinamide adenine dinucleotide + 5,6,7,8-Tetrahydrofolate => Carbon dioxide + 5,10-Methylenetetrahydrofolate + Nicotinamide adenine dinucleotide - reduced + Ammonium  (cytosol)
   Genes: g.240203.CDS.185

10. methylenetetrahydrofolate reductase NADPH2 (METFR), EC 1.5.1.20
   5-Methyltetrahydrofolate + Nicotinamide adenine dinucleotide phosphate <=> 2 proton + 5,10-Methylenetetrahydrofolate + Nicotinamide adenine dinucleotide phosphate - reduced  (cytosol)
   Genes: g.240203.CDS.155

11. Methylenetetrahydrofolate Dehydrogenase (NADP) (MTHFD), EC 1.5.1.5
   5,10-Methylenetetrahydrofolate + Nicotinamide adenine dinucleotide phosphate <=> 5,10-Methenyltetrahydrofolate + Nicotinamide adenine dinucleotide phosphate - reduced  (cytosol)
   Genes: g.240203.CDS.1840 and g.240203.CDS.1840

12. aminomethyltransferase (FOMETR)
   5-formyltetrahydrofolate(2-) + proton <=> Water + 5,10-Methenyltetrahydrofolate  (cytosol)
   Genes: g.240203.CDS.185

13. Methenyltetrahydrofolate Cyclohydrolase (MTHFC), EC 3.5.4.9
   Water + 5,10-Methenyltetrahydrofolate <=> 10-Formyltetrahydrofolate + proton  (cytosol)
   Genes: g.240203.CDS.1840 and g.240203.CDS.1840

14. Folylpolyglutamate Synthetase (10Fthf) (FPGS7), EC 6.3.2.17
   10-Formyltetrahydrofolate + ATP + 4 L-glutamate => 10-formyltetrahydrofolate-[Glu](5) + ADP + 3 Water + proton + hydrogenphosphate  (cytosol)
   Genes: g.240203.CDS.908 and g.240203.CDS.908

15. formyltetrahydrofolate deformylase (FTHFD), EC 3.5.1.10
   10-Formyltetrahydrofolate + Water => Formate + proton + 5,6,7,8-Tetrahydrofolate  (cytosol)
   Genes: g.240203.CDS.1144

16. dihydropteroate synthase (FOLD3), EC 2.5.1.15
   2-Amino-4-hydroxy-6-hydroxymethyl-7,8-dihydropteridine diphosphate + 4-Aminobenzoate => Dihydropteroate + Diphosphate  (cytosol)
   Genes: g.240203.CDS.1393

17. dihydroneopterin aldolase (DHNPA), EC 4.1.2.25
   Dihydroneopterin => 2-Amino-4-hydroxy-6-hydroxymethyl-7,8-dihydropteridine + glycolaldehyde  (cytosol)
   Genes: g.240203.CDS.150

18. 2-amino-4-hydroxy-6-hydroxymethyldihydropteridine diphosphokinase (HPPK), EC 2.7.6.3
   2-Amino-4-hydroxy-6-hydroxymethyl-7,8-dihydropteridine + ATP => 2-Amino-4-hydroxy-6-hydroxymethyl-7,8-dihydropteridine diphosphate + AMP + proton  (cytosol)
   Genes: g.240203.CDS.618

19. 5-Formethyltetrahydrofolate Cyclo-Ligase (FTHFCL), EC 6.3.3.2
   5-formyltetrahydrofolate(2-) + ATP => ADP + 5,10-Methenyltetrahydrofolate + hydrogenphosphate  (cytosol)
   Genes: g.240203.CDS.1252

20. GTP 7, 8-8, 9-Dihydrolase (r0120), EC 3.5.4.16
   GTP + Water => Formamidopyrimidine nucleoside triphosphate  (cytosol)
   Genes: g.240203.CDS.544

21. Formamidopyrimidine Nucleoside Triphosphate 7, 8-8, 9-Dihydrolase (r0775), EC 3.5.4.16
   Formamidopyrimidine nucleoside triphosphate + Water => 2,5-Diaminopyrimidine nucleoside triphosphate + Formate + proton  (cytosol)
   Genes: g.240203.CDS.544

22. GTP 7, 8-8, 9-Dihydrolase (r0777), EC 3.5.4.16
   2,5-Diaminopyrimidine nucleoside triphosphate => 2,5-Diamino-6-(5-triphosphoryl-3,4-trihydroxy-2-oxopentyl)- amino-4-oxopyrimidine  (cytosol)
   Genes: g.240203.CDS.544

23. 2-Amino-4-Hydroxy-6- (Erythro-1, 2, 3-Trihydroxypropyl) Dihydropteridine Triphosphate 7, 8-8, 9-Dihydrolase (r0708), EC 3.5.4.16
   7,8-dihydroneopterin 3-triphosphate(4-) + Water => 2,5-Diamino-6-(5-triphosphoryl-3,4-trihydroxy-2-oxopentyl)- amino-4-oxopyrimidine  (cytosol)
   Genes: g.240203.CDS.544

Genes: g.240203.CDS.1848, g.240203.CDS.1028, g.240203.CDS.1889, g.240203.CDS.1758, g.240203.CDS.1866, g.240203.CDS.1393, g.240203.CDS.908, g.240203.CDS.150, g.240203.CDS.185, g.240203.CDS.1252, g.240203.CDS.1144, g.240203.CDS.601, g.240203.CDS.618, g.240203.CDS.155, g.240203.CDS.1840, g.240203.CDS.544